EMBL GEMs Saccharopolyspora erythraea NRRL 2338: Carbohydrates and related molecules
Organism: Saccharopolyspora erythraea NRRL 2338
17 reactions and 10 genes.
The model file names no subsystems; reactions are grouped by the subsystem or pathway that their identifiers have in BiGG, VMH, KEGG or MetaCyc, so a group may be only a fragment of its pathway.

1. Alpha amylase, EC 3.2.1.1
   Starch => Dextrin  (extracellular space)
   Genes: SACE_RS08160

2. Aldehyde dehydrogenase  propanal  NAD
   H2O + NAD+ + Propanal => 2 H+ + NADH + Propionate (n-C3:0)  (cytosol)
   Genes: SACE_RS31580

3. Aldehyde dehydrogenase  aminoacetaldehyde  NAD
   H2O + NAD+ + Aminoacetaldehyde => Glycine + H+ + NADH  (cytosol)
   Genes: SACE_RS31580

4. Aldehyde dehydrogenase  hexanal  NAD, EC 1.2.1.3, 1.2.1.36, 1.2.1.48
   H2O + NAD+ + Hexanal => 2 H+ + Hexanoate (n-C6:0) + NADH  (cytosol)
   Genes: SACE_RS31580

5. Arabinose reductase, EC 1.1.1.2, 1.1.1.21
   L-Arabinose + H+ + NADPH <=> NADP+ + L Arabinitol  (cytosol)
   Genes: SACE_RS34005

6. Beta glucosidase  cellobiose, EC 3.2.1.21, 3.2.1.74
   H2O + Cellobiose => 2 D-Glucose  (extracellular space)
   Genes: SACE_RS19895

7. Beta glucosidase  methyl alpha D glucoside, EC 3.2.1.21
   H2O + Alpha Methyl D glucoside => D-Glucose + Methanol  (extracellular space)
   Genes: SACE_RS19895

8. Beta glucosidase, EC 3.2.1.21
   H2O + Beta Methylglucoside => D-Glucose + Methanol  (extracellular space)
   Genes: SACE_RS19895

9. FORAMD, EC 3.5.1.49
   H2O + Formamide => Formate + Ammonium  (cytosol)
   Genes: SACE_RS19520

10. Galactarate dehydratase, EC 4.2.1.42
   D Galactarate => H2O + 5 Dehydro 4 deoxy D glucarate  (cytosol)
   Genes: SACE_RS24965

11. 5 dehydro 4 deoxyglucarate aldolase, EC 4.1.2.20
   5 Dehydro 4 deoxy D glucarate => Pyruvate + 2 Hydroxy 3 oxopropanoate  (cytosol)

12. 2 hydroxy 3 oxopropionate reductase  NAD, EC 1.1.1, 1.1.1.60
   (R)-Glycerate + NAD+ <=> H+ + NADH + 2 Hydroxy 3 oxopropanoate  (cytosol)

13. Glucarate dehydratase, EC 4.2.1.40
   D-Glucarate => H2O + 5 Dehydro 4 deoxy D glucarate  (cytosol)
   Genes: gudD

14. Glyoxalate carboligase, EC 4.1.1.47
   2 Glyoxylate + H+ => CO2 + 2 Hydroxy 3 oxopropanoate  (cytosol)
   Genes: SACE_RS26590

15. Gluconokinase, EC 2.7.1.12
   ATP + D Gluconate => 6-Phospho-D-gluconate + ADP + H+  (cytosol)

16. Salicin 6 phosphate glucohydrolase, EC 3.2.1.86
   H2O + Salicin 6-phosphate => D-Glucose 6-phosphate + 2 Hydroxymethyl phenol  (cytosol)
   Genes: SACE_RS19895 or SACE_RS07805

17. Tartrate decarboxylase, EC 4.1.1.73
   H+ + L-tartrate => CO2 + (R)-Glycerate  (cytosol)
   Genes: WP_037302833.1